Pathway: prostaglandin D2 signaling pathway
Species: Ictidomys tridecemlineatus
Database: Rat Genome Database Pathway Ontology annotations
Description: Prostaglandin D2 signaling exerts important functions in the central nervous system (CNS) that among others, include the regulation of sleep and the perception of pain. The two D2 receptors are G-protein coupled receptors (GPCR).
Identifier: PW:0001530
Parent terms: is a prostaglandin signaling pathway
Evidence codes: ISO sequence orthology

Genes annotated directly: ISO from SMPDB (6):
- Prkacb (protein kinase cAMP-activated catalytic subunit beta)
- Gnb1 (G protein subunit beta 1)
- Ptgdr (prostaglandin D2 receptor)
- Gng12 (G protein subunit gamma 12)
- LOC101971027 (guanine nucleotide-binding protein G(s) subunit alpha)
- Adcy2 (adenylate cyclase 2)
